Organism: Polyangium fumosum. Proteins placed by automatic annotation (unreviewed entries).

Sub-pathway: (S)-tetrahydrodipicolinate from L-aspartate
Step 1 of 4: aspartate kinase (EC 2.7.2.4). Genes: E8A74_36585 (A0A4U1IZS3), E8A74_29735 (A0A4U1J4P7)
  L-aspartate + ATP = 4-phospho-L-aspartate + ADP [RHEA:23776]
Step 2 of 4: aspartate-semialdehyde dehydrogenase (EC 1.2.1.11). Genes: asd (E8A74_13420, A0A4U1JE39)
  L-aspartate 4-semialdehyde + phosphate + NADP(+) = 4-phospho-L-aspartate + NADPH + H(+) [RHEA:24284]
Step 3 of 4: 4-hydroxy-tetrahydrodipicolinate synthase (EC 4.3.3.7). Genes: dapA (E8A74_01780, A0A4U1JKL9)
  L-aspartate 4-semialdehyde + pyruvate = (2S,4S)-4-hydroxy-2,3,4,5-tetrahydrodipicolinate + H2O + H(+) [RHEA:34171]
Step 4 of 4: 4-hydroxy-tetrahydrodipicolinate reductase (EC 1.17.1.8). Genes: dapB (E8A74_01775, A0A4U1JL23)
  (S)-2,3,4,5-tetrahydrodipicolinate + NAD(+) + H2O = (2S,4S)-4-hydroxy-2,3,4,5-tetrahydrodipicolinate + NADH + H(+) [RHEA:35323]
  (S)-2,3,4,5-tetrahydrodipicolinate + NADP(+) + H2O = (2S,4S)-4-hydroxy-2,3,4,5-tetrahydrodipicolinate + NADPH + H(+) [RHEA:35331]

Sub-pathway: DL-2,6-diaminopimelate from LL-2,6-diaminopimelate
Step 1 of 1: diaminopimelate epimerase (EC 5.1.1.7). Genes: dapF (E8A74_47600, A0A4V5PKE8)
  (2S,6S)-2,6-diaminopimelate = meso-2,6-diaminopimelate [RHEA:15393]

Sub-pathway: L-lysine from DL-2,6-diaminopimelate
Step 1 of 1: diaminopimelate decarboxylase (EC 4.1.1.20). Genes: lysA (E8A74_33585, A0A4V5PLT7)
  meso-2,6-diaminopimelate + H(+) = L-lysine + CO2 [RHEA:15101]

Pathway: L-lysine biosynthesis via DAP pathway (amino-acid biosynthesis) in Polyangium fumosum.
